Organism: Candidatus Mcinerneyibacterium aminivorans. Proteins placed by automatic annotation (unreviewed entries).

Member: pyridoxal 5'-phosphate synthase (glutamine hydrolyzing) (EC 4.3.3.6). Genes: pdxS (FXF47_06365, A0A5D0MB92)
  aldehydo-D-ribose 5-phosphate + D-glyceraldehyde 3-phosphate + L-glutamine = pyridoxal 5'-phosphate + L-glutamate + phosphate + 3 H2O + H(+) [RHEA:31507]

Pathway: pyridoxal 5'-phosphate biosynthesis (cofactor biosynthesis) in Candidatus Mcinerneyibacterium aminivorans.
